RNA processing > mRNA silencing > miRNA pathway > RNA-induced silencing complex (RISC) assembly and export > export karyopherin (XPO1)
Spirodela polyrhiza, MapMan bin assignment (MapMan store resource 545)

Identifier: 16.5.2.2.8
Parent bin: RNA processing > mRNA silencing > miRNA pathway > RNA-induced silencing complex (RISC) assembly and export

Genes assigned to this bin (1):
- spipo14g0050300
